Organism: Castor canadensis. Proteins placed by automatic annotation (unreviewed entries).

Other members. Genes: Nae1 (A0A250Y2L2), Uba3 (A0A250YIK8)

Pathway: protein neddylation (protein modification) in Castor canadensis.
